A KEGG organism pathway
Organism: Saimiri boliviensis boliviensis (Bolivian squirrel monkey) (Eukaryotes > Animals > Mammals > Primates)
Genes are placed on KEGG's reference pathway by orthology. The organism may not use every step.

## Interactions and regulation (reference wiring, genes placed by orthology)
- FASLG activates FAS.
- 101032412 [MHC1] group (101032412 [MHC1], 101033054 [MHC1], 101040568 [MHC1], 101040674 [MHC1], 101040877 [MHC1], 101041111 [MHC1], 101042893 [MHC1], 101043856 [MHC1], 101044935 [MHC1], 101046108 [MHC1], 101050220 [MHC1], 101050865 [MHC1], 104650390 [MHC1], 104650398 [MHC1]) activates 101031681 [TRBV].
- CD80/CD86 activates CD28.
- 101034208 [MHC2] group (101034208 [MHC2], 101034517 [MHC2], 101038711 [MHC2], 101039220 [MHC2], 101039757 [MHC2], 101040088 [MHC2], 101041326 [MHC2], 101041640 [MHC2], 101052651 [MHC2], 101052879 [MHC2], 101052977 [MHC2], 101053201 [MHC2], 101053828 [MHC2], 101054155 [MHC2], 101054478 [MHC2], 104650606 [MHC2]) activates 101031681 [TRBV].
- 101032412 [MHC1] group has lost its interaction with KLRC1 group (KLRC1, KLRD1, 101035987 [KIR3DL], 101036624 [KIR3DL], 101046418 [KIR3DL], 101053728 [KIR3DL], 104650262 [KIR3DL]).

## Genes
- GZMB (101039443): granzyme B [K01353; EC 3.4.21.79]
- TNF (101031357): tumor necrosis factor isoform X2 [K03156]
- IL1A (101033360): interleukin-1 alpha [K04383]
- FASLG (101035660): tumor necrosis factor ligand superfamily member 6 isoform X1 [K04389]
- FAS (101035635): tumor necrosis factor receptor superfamily member 6 [K04390]
- IL1B (101033664): interleukin-1 beta [K04519]
- IFNG (101033464): interferon gamma [K04687]
- IL6 (101034757): interleukin-6 [K05405]
- CD80 (101027898): T-lymphocyte activation antigen CD80 [K05412]
- CD86 (101043934): T-lymphocyte activation antigen CD86 isoform X1 [K05413]
- IL2 (101028427): interleukin-2 [K05429]
- CD28 (101043195): T-cell-specific surface glycoprotein CD28 isoform X1 [K06470]
- KLRD1 (101045904): natural killer cells antigen CD94 [K06516]
- KLRC1 (101046441): NKG2-A/NKG2-B type II integral membrane protein isoform X1 [K06541]
- 101032412: patr class I histocompatibility antigen, A-126 alpha chain-like isoform X1 [K06751]
- 101033054: class I histocompatibility antigen, Gogo-B*0103 alpha chain-like [K06751]
- 101040568: patr class I histocompatibility antigen, A-126 alpha chain-like isoform X1 [K06751]
- 101040674: patr class I histocompatibility antigen, A-2 alpha chain-like [K06751]
- 101040877: class I histocompatibility antigen, Gogo-C*0202 alpha chain-like isoform X1 [K06751]
- 101041111: patr class I histocompatibility antigen, A-2 alpha chain-like [K06751]
- 101042893: LOW QUALITY PROTEIN: saoe class I histocompatibility antigen, A alpha chain-like [K06751]
- 101043856: patr class I histocompatibility antigen, A-2 alpha chain-like [K06751]
- 101044935: LOW QUALITY PROTEIN: popy class I histocompatibility antigen, alpha chain E [K06751]
- 101046108: HLA class I histocompatibility antigen, B-27 alpha chain-like [K06751]
- 101050220: LOW QUALITY PROTEIN: saoe class I histocompatibility antigen, A alpha chain-like [K06751]
- 101050865: patr class I histocompatibility antigen, A-2 alpha chain-like [K06751]
- 104650390: class I histocompatibility antigen, B alpha chain-like [K06751]
- 104650398: putative HLA class I histocompatibility antigen, alpha chain H [K06751]
- 101034208: HLA class II histocompatibility antigen, DRB1-9 beta chain-like [K06752]
- 101034517: HLA class II histocompatibility antigen, DRB1-4 beta chain-like isoform X1 [K06752]
- 101038711: HLA class II histocompatibility antigen, DM beta chain isoform X1 [K06752]
- 101039220: HLA class II histocompatibility antigen, DP beta 1 chain [K06752]
- 101039757: HLA class II histocompatibility antigen, DO alpha chain [K06752]
- 101040088: HLA class II histocompatibility antigen, DP alpha 1 chain isoform X1 [K06752]
- 101041326: HLA class II histocompatibility antigen, DRB1-4 beta chain-like [K06752]
- 101041640: mamu class II histocompatibility antigen, DR alpha chain [K06752]
- 101052651: HLA class II histocompatibility antigen, DQ beta 2 chain-like [K06752]
- 101052879: HLA class II histocompatibility antigen, DRB1-4 beta chain-like [K06752]
- 101052977: H-2 class II histocompatibility antigen, E-S beta chain-like [K06752]
- 101053201: HLA class II histocompatibility antigen, DQ beta 1 chain isoform X4 [K06752]
- 101053828: HLA class II histocompatibility antigen, DQ beta 1 chain-like isoform X2 [K06752]
- 101054155: HLA class II histocompatibility antigen, DQ alpha 1 chain-like [K06752]
- 101054478: HLA class II histocompatibility antigen, DQ alpha 2 chain isoform X1 [K06752]
- 104650606: HLA class II histocompatibility antigen, DM alpha chain [K06752]
- PRF1 (101039918): perforin-1 [K07818]
- 101035987: killer cell immunoglobulin-like receptor 3DL2 [K07980]
- 101036624: killer cell immunoglobulin-like receptor 3DL2 isoform X1 [K07980]
- 101046418: killer cell immunoglobulin-like receptor 3DL1 [K07980]
- 101053728: killer cell immunoglobulin-like receptor 3DL3 isoform X1 [K07980]
- 104650262: LOW QUALITY PROTEIN: putative killer cell immunoglobulin-like receptor-like protein KIR3DX1 [K07980]
- 101031681: uncharacterized protein LOC101031681 [K10785]

This pathway is Graft-versus-host disease - Saimiri boliviensis boliviensis (Bolivian squirrel monkey).
KEGG pathway sbq05332
Class: Human Diseases > Immune disease

Graft-versus-host disease (GVHD) is a lethal complication of allogeneic hematopoietic stem cell transplantation (HSCT) where immunocompetent donor T cells attack the genetically disparate host cells. GVHD pathophysiology can be summerized in a three-step process. Step 1 involves the development of an inflammatory milieu resulting from damage in the host tissues induced by the preparative chemotherapy or radiotherapy regimen. Damaged tissues secrete inflammatory cytokines, including interleukin 1 (IL-1), and tumor necrosis factor (TNF-alpha ). During step 2, antigen-presenting cells (APCs) trigger the activation of donor-derived T cells, which induce further T-cell expansion, induce cytotoxic T lymphocytes (CTL) and natural killer (NK) cells responses and prime additional mononuclear phagocytes to produce TNF-alpha and IL-1. Also, nitric oxide (NO) is produced by activated macrophages, and it may contribute to the tissue damage seen during step 3. During step 3, the effector phase, activated CTL and NK cells mediate cytotoxicity against target host cells through Fas-Fas ligand interactions and perforin-granzyme B.
